signalling > G-proteins;DNA
Chlamydomonas reinhardtii, MapMan bin assignment (MapMan 3, JGI v5.5)

Parent bin: signalling
Child terms with annotated genes: signalling > G-proteins;DNA > repair (1)

signalling > G-proteins;DNA > repair (1):
- CHLRE_09g397845v5 (uncharacterized protein)
